Glycerolipid metabolism in Cyphomyrmex costatus

Class: Lipid metabolism. Proteins placed by automatic annotation (unreviewed entries).

Member: diacylglycerol O-acyltransferase (EC 2.3.1.20); retinol O-fatty-acyltransferase (EC 2.3.1.76). Genes: ALC62_02674 (A0A195D0D8)
  an acyl-CoA + a 1,2-diacyl-sn-glycerol = a triacyl-sn-glycerol + CoA [RHEA:10868]
  all-trans-retinol + hexadecanoyl-CoA = all-trans-retinyl hexadecanoate + CoA [RHEA:38175]
  1-O-(9Z-octadecyl)-3-(9Z-octadecenoyl)-glycerol + (9Z)-octadecenoyl-CoA = 1-O-(9Z-octadecenyl)-2,3-di-(9Z-octadecenoyl)glycerol + CoA [RHEA:55344]
  1,2-di-(9Z-octadecenoyl)-sn-glycerol + hexadecanoyl-CoA = 1,2-di-(9Z)-octadecenoyl-3-hexadecanoyl-sn-glycerol + CoA [RHEA:38163]
  2,3-di-(9Z)-octadecenoyl-sn-glycerol + (9Z)-octadecenoyl-CoA = 1,2,3-tri-(9Z-octadecenoyl)-glycerol + CoA [RHEA:38439]
  1,3-di-(9Z-octadecenoyl)-glycerol + (9Z)-octadecenoyl-CoA = 1,2,3-tri-(9Z-octadecenoyl)-glycerol + CoA [RHEA:38435]
  hexadecan-1-ol + hexadecanoyl-CoA = hexadecyl hexadecanoate + CoA [RHEA:38167]
  hexadecane-1,2-diol + hexadecanoyl-CoA = 2-hydroxyhexadecyl hexadecanoate + CoA [RHEA:38171]
  2-(9Z-octadecenoyl)-glycerol + hexadecanoyl-CoA = 1-hexadecanoyl-2-(9Z-octadecenoyl)-sn-glycerol + CoA [RHEA:38071]
  all-trans-retinol + an acyl-CoA = an all-trans-retinyl ester + CoA [RHEA:11488]
  13-cis-retinol + hexadecanoyl-CoA = 13-cis-retinyl hexadecanoate + CoA [RHEA:55296]
  1-O-(9Z-octadecenyl)-glycerol + (9Z)-octadecenoyl-CoA = 1-O-(9Z-octadecyl)-3-(9Z-octadecenoyl)-glycerol + CoA [RHEA:55340]
  1-octadecanoyl-2-(5Z,8Z,11Z,14Z-eicosatetraenoyl)-sn-glycerol + (9Z)-octadecenoyl-CoA = 1-octadecanoyl-2-(5Z,8Z,11Z,14Z)-eicosatetraenoyl-3-(9Z)-octadecenoyl-sn-glycerol + CoA [RHEA:38307]
  2-(9Z-octadecenoyl)-glycerol + (9Z)-octadecenoyl-CoA = 1,2-di-(9Z-octadecenoyl)-sn-glycerol + CoA [RHEA:37911]
  1-(9Z-octadecenoyl)-glycerol + (9Z)-octadecenoyl-CoA = 1,2-di-(9Z-octadecenoyl)-glycerol + CoA [RHEA:37915]
  1,2-di-(9Z-octadecenoyl)-sn-glycerol + (9Z)-octadecenoyl-CoA = 1,2,3-tri-(9Z-octadecenoyl)-glycerol + CoA [RHEA:38219]
  hexadecane-1,2-diol + 2 hexadecanoyl-CoA = 1,2-O,O-dihexadecanoyl-1,2-hexadecanediol + 2 CoA [RHEA:38211]
  1,2-di-(9Z-octadecenoyl)-glycerol + (9Z)-octadecenoate + H(+) = 1,2,3-tri-(9Z-octadecenoyl)-glycerol + H2O [RHEA:38379]
